Pathway: Glycolysis / Gluconeogenesis - Vibrio cholerae O1 O395
KEGG pathway vco00010
Organism: Vibrio cholerae O1 O395 (Prokaryotes > Bacteria > other Gammaproteobacteria > Vibrio)
The steps and any description are KEGG's general ones. This genome's genes are matched to them by orthology.
Class: Metabolism > Carbohydrate metabolism

Glycolysis is the process of converting glucose into pyruvate and generating small amounts of ATP (energy) and NADH (reducing power). It is a central pathway that produces important precursor metabolites: six-carbon compounds of glucose-6P and fructose-6P and three-carbon compounds of glycerone-P, glyceraldehyde-3P, glycerate-3P, phosphoenolpyruvate, and pyruvate. Acetyl-CoA, another important precursor metabolite, is produced by oxidative decarboxylation of pyruvate. When the enzyme genes of this pathway are examined in completely sequenced genomes, the reaction steps of three-carbon compounds from glycerone-P to pyruvate form a conserved core module, which is found in almost all organisms and which sometimes contains operon structures in bacterial genomes. Gluconeogenesis is a synthesis pathway of glucose from noncarbohydrate precursors. It is essentially a reversal of glycolysis with minor variations of alternative paths.

## Gluconeogenesis, oxaloacetate => fructose-6P (module M00003, complete in this genome)
Step 1: Oxaloacetate => Phosphoenolpyruvate. ATP + Oxaloacetate <=> ADP + Phosphoenolpyruvate + CO2 (R00341, EC 4.1.1.49). Catalysed by phosphoenolpyruvate carboxykinase (ATP): pckA (VC0395_A2310).
Step 2: Phosphoenolpyruvate <=> 2-Phospho-D-glycerate. 2-Phospho-D-glycerate <=> Phosphoenolpyruvate + H2O (R00658, EC 4.2.1.11). Catalysed by enolase 1/2/3: eno (VC0395_A2025).
Step 3: 2-Phospho-D-glycerate <=> 3-Phospho-D-glycerate (R01518, EC 5.4.2.12). Catalysed by 2,3-bisphosphoglycerate-independent phosphoglycerate mutase: yibO (VC0395_A2738).
Step 4: 3-Phospho-D-glycerate <=> 3-Phospho-D-glyceroyl phosphate. ATP + 3-Phospho-D-glycerate <=> ADP + 3-Phospho-D-glyceroyl phosphate (R01512, EC 2.7.2.3). Catalysed by phosphoglycerate kinase: pgk (VC0395_A0030).
Step 5: 3-Phospho-D-glyceroyl phosphate <=> D-Glyceraldehyde 3-phosphate. D-Glyceraldehyde 3-phosphate + Orthophosphate + NAD+ <=> 3-Phospho-D-glyceroyl phosphate + NADH + H+ (R01061, EC 1.2.1.12). Catalysed by glyceraldehyde 3-phosphate dehydrogenase (phosphorylating): gapA-1 (VC0395_A1586), gapA-2 (VC0395_0393).
Step 6: D-Glyceraldehyde 3-phosphate <=> Glycerone phosphate (R01015, EC 5.3.1.1). Catalysed by triosephosphate isomerase (TIM): tpiA (VC0395_A2243).
Step 7: Glycerone phosphate + D-Glyceraldehyde 3-phosphate <=> D-Fructose 1,6-bisphosphate. D-Fructose 1,6-bisphosphate <=> Glycerone phosphate + D-Glyceraldehyde 3-phosphate (R01068, EC 4.1.2.13). Catalysed by fructose-bisphosphate aldolase, class II: fbaA (VC0395_A0031).
Step 8: D-Fructose 1,6-bisphosphate => D-Fructose 6-phosphate. D-Fructose 1,6-bisphosphate + H2O <=> D-Fructose 6-phosphate + Orthophosphate (R00762, EC 3.1.3.11). Catalysed by fructose-1,6-bisphosphatase II: glpX (VC0395_A2260); fructose-1,6-bisphosphatase I: fbp (VC0395_A2122).

## Pyruvate oxidation, pyruvate => acetyl-CoA (module M00307, complete in this genome)
Step 1: Pyruvate + Thiamin diphosphate => 2-(alpha-Hydroxyethyl)thiamine diphosphate. Pyruvate + Thiamin diphosphate <=> 2-(alpha-Hydroxyethyl)thiamine diphosphate + CO2 (R00014, EC 1.2.4.1). Catalysed by pyruvate dehydrogenase E1 component: aceE (VC0395_A1990).
Step 2: 2-(alpha-Hydroxyethyl)thiamine diphosphate + Enzyme N6-(lipoyl)lysine <=> [Dihydrolipoyllysine-residue acetyltransferase] S-acetyldihydrolipoyllysine + Thiamin diphosphate (R03270, EC 1.2.4.1). Catalysed by pyruvate dehydrogenase E1 component: aceE.
Step 3: [Dihydrolipoyllysine-residue acetyltransferase] S-acetyldihydrolipoyllysine <=> Acetyl-CoA + Enzyme N6-(dihydrolipoyl)lysine. Acetyl-CoA + Enzyme N6-(dihydrolipoyl)lysine <=> CoA + [Dihydrolipoyllysine-residue acetyltransferase] S-acetyldihydrolipoyllysine (R02569, EC 2.3.1.12). Catalysed by pyruvate dehydrogenase E2 component (dihydrolipoyllysine-residue acetyltransferase): aceF (VC0395_A1989).
  Alternative to steps 1-3: Pyruvate => Acetyl-CoA. Pyruvate + CoA + NAD+ <=> Acetyl-CoA + CO2 + NADH + H+ (R00209, EC 1.2.1.104). Catalysed by pyruvate dehydrogenase E1 component: aceE; dihydrolipoyl dehydrogenase: lpdA (VC0395_A1988), VC0395_A2215; pyruvate dehydrogenase E2 component (dihydrolipoyllysine-residue acetyltransferase): aceF. Alternatively: 2 Reduced ferredoxin + Acetyl-CoA + CO2 + 2 H+ <=> 2 Oxidized ferredoxin + Pyruvate + CoA (R01196, EC 1.2.7.1). Catalysed by pyruvate-ferredoxin/flavodoxin oxidoreductase: ydbK (VC0395_0463). Alternatively: Pyruvate + CoA + Oxidized flavodoxin <=> Acetyl-CoA + CO2 + Reduced flavodoxin (R10866, EC 1.2.8.1). Catalysed by pyruvate-ferredoxin/flavodoxin oxidoreductase: ydbK.
Step 4: Enzyme N6-(dihydrolipoyl)lysine <=> Enzyme N6-(lipoyl)lysine. Enzyme N6-(dihydrolipoyl)lysine + NAD+ <=> Enzyme N6-(lipoyl)lysine + NADH + H+ (R07618, EC 1.8.1.4). Catalysed by dihydrolipoyl dehydrogenase: lpdA, VC0395_A2215.

## Glycolysis (Embden-Meyerhof pathway), glucose => pyruvate (module M00001, partly present)
Step 1: alpha-D-Glucose => alpha-D-Glucose 6-phosphate. Reaction R01786 or R02189 or R09085. No gene is listed for this step.
Step 2: alpha-D-Glucose 6-phosphate <=> D-Fructose 6-phosphate (R13199, EC 5.3.1.9). Catalysed by glucose-6-phosphate isomerase: pgi (VC0395_A2785).
Step 3: D-Fructose 6-phosphate => D-Fructose 1,6-bisphosphate. ATP + D-Fructose 6-phosphate <=> ADP + D-Fructose 1,6-bisphosphate (R00756, EC 2.7.1.11). Catalysed by 6-phosphofructokinase 1: pfkA (VC0395_A2261).
Step 4: D-Fructose 1,6-bisphosphate <=> Glycerone phosphate + D-Glyceraldehyde 3-phosphate. Reaction R01068 (fbaA), as in step 7 of module M00003.
Step 5: Glycerone phosphate <=> D-Glyceraldehyde 3-phosphate. Reaction R01015 (tpiA), as in step 6 of module M00003.
Step 6: D-Glyceraldehyde 3-phosphate <=> 3-Phospho-D-glyceroyl phosphate. Reaction R01061 (gapA-1, gapA-2), as in step 5 of module M00003.
Step 7: 3-Phospho-D-glyceroyl phosphate <=> 3-Phospho-D-glycerate. Reaction R01512 (pgk), as in step 4 of module M00003.
Step 8: 3-Phospho-D-glycerate <=> 2-Phospho-D-glycerate. Reaction R01518 (yibO), as in step 3 of module M00003.
Step 9: 2-Phospho-D-glycerate <=> Phosphoenolpyruvate. Reaction R00658 (eno), as in step 2 of module M00003.
Step 10: Phosphoenolpyruvate => Pyruvate. ATP + Pyruvate <=> ADP + Phosphoenolpyruvate (R00200, EC 2.7.1.40). Catalysed by pyruvate kinase: pykA-1 (VC0395_A1594), pykA-2 (VC0395_0647), pykF (VC0395_A0037).

## Further reactions
  alpha-D-Glucose <=> beta-D-Glucose (R01602, EC 5.1.3.3). Catalysed by aldose 1-epimerase: galM (VC0395_A1196).
  alpha-D-Glucose 6-phosphate <=> beta-D-Glucose 6-phosphate (R02739, EC 5.1.3.15, 5.3.1.9). Catalysed by glucose-6-phosphate 1-epimerase: VC0395_A1587; glucose-6-phosphate isomerase: pgi.
  alpha-D-Glucose 6-phosphate <=> beta-D-Fructose 6-phosphate (R02740, EC 5.3.1.9). Catalysed by glucose-6-phosphate isomerase: pgi.
  Pyruvate <=> Phosphoenolpyruvate. ATP + Pyruvate + H2O <=> AMP + Phosphoenolpyruvate + Orthophosphate (R00199, EC 2.7.9.2). Catalysed by pyruvate, water dikinase: ppsA (VC0395_0251).
  Acetate => Acetyl-CoA. ATP + Acetate + CoA <=> AMP + Diphosphate + Acetyl-CoA (R00235, EC 6.2.1.1). Catalysed by acetyl-CoA synthetase: acs-1 (VC0395_A2691).
  Acetaldehyde <=> Acetate. Acetaldehyde + NAD+ + H2O <=> Acetate + NADH + H+ (R00710, EC 1.2.1.3). Catalysed by aldehyde dehydrogenase (NAD+): aldA-2 (VC0395_A1414), aldA-1 (VC0395_A0344).
  Acetaldehyde <=> Acetate. Acetaldehyde + NADP+ + H2O <=> Acetate + NADPH + H+ (R00711, EC 1.2.1.-). Catalysed by aldehyde dehydrogenase: aldA-2, aldA-1.
  Ethanol <=> Acetaldehyde. Ethanol + NAD+ <=> Acetaldehyde + NADH + H+ (R00754, EC 1.1.1.1). Catalysed by acetaldehyde dehydrogenase / alcohol dehydrogenase: adhE (VC0395_A1619).
  D-Glucose 1-phosphate <=> alpha-D-Glucose 6-phosphate (R00959, EC 5.4.2.2). Catalysed by phosphoglucomutase: pgm (VC0395_A1681).
  D-Glucose => alpha-D-Glucose 6-phosphate. Protein N(pi)-phospho-L-histidine + D-Glucose <=> Protein histidine + alpha-D-Glucose 6-phosphate (R02738, EC 2.7.1.199). Catalysed by sugar PTS system EIIA component: crr (VC0395_A0486); glucose PTS system EIIB component: ptsG (VC0395_A1599).
  Salicin => Salicin 6-phosphate. Protein N(pi)-phospho-L-histidine + Salicin <=> Protein histidine + Salicin 6-phosphate (R04394, EC 2.7.1.-). Catalysed by sugar PTS system EIIA component: crr.
  Salicin 6-phosphate => beta-D-Glucose 6-phosphate. Salicin 6-phosphate + H2O <=> Salicyl alcohol + beta-D-Glucose 6-phosphate (R05134, EC 3.2.1.86). Catalysed by 6-phospho-beta-glucosidase: celF (VC0395_A0903); 6-phospho-beta-glucosidase: bglA (VC0395_A1165).
  Arbutin => Arbutin 6-phosphate. Protein N(pi)-phospho-L-histidine + Arbutin <=> Protein histidine + Arbutin 6-phosphate (R05132, EC 2.7.1.-). Catalysed by sugar PTS system EIIA component: crr.
  Arbutin 6-phosphate => beta-D-Glucose 6-phosphate. Arbutin 6-phosphate + H2O <=> Hydroquinone + beta-D-Glucose 6-phosphate (R05133, EC 3.2.1.86). Catalysed by 6-phospho-beta-glucosidase: celF; 6-phospho-beta-glucosidase: bglA.

## Compounds on the reference map, across all species
Pyruvate; Acetyl-CoA; D-Glucose; Acetate; Oxaloacetate; Thiamin diphosphate; Phosphoenolpyruvate; Acetaldehyde; D-Glucose 1-phosphate; Glycerone phosphate; D-Glyceraldehyde 3-phosphate; (S)-Lactate; 3-Phospho-D-glycerate; beta-D-Glucose; 3-Phospho-D-glyceroyl phosphate; alpha-D-Glucose; Ethanol; 2-Phospho-D-glycerate; alpha-D-Glucose 6-phosphate; 2,3-Bisphospho-D-glycerate; beta-D-Glucose 6-phosphate; Salicin; 2-(alpha-Hydroxyethyl)thiamine diphosphate; beta-D-Fructose 6-phosphate; beta-D-Fructose 1,6-bisphosphate; Arbutin; Arbutin 6-phosphate; Salicin 6-phosphate; Enzyme N6-(lipoyl)lysine

## Modules complete in this genome
  Glycolysis, core module involving three-carbon compounds (M00002)
  Gluconeogenesis, oxaloacetate => fructose-6P (M00003)
  Pyruvate oxidation, pyruvate => acetyl-CoA (M00307)
